Organism: Solanum melongena
Source: EggplantCyc enzyme list, placed on PMN pathways by enzyme name (computationally predicted pathway/genome database)

Reaction steps:
1. delphinidin-3-O-β-D-glucoside + malonyl-CoA => delphinidin 3-O-(6''-O-malonyl)-β-glucoside + coenzyme A (EC 2.3.1.171)
   enzyme: delphinidin 3-O-glucoside 6\"-O-malonyltransferase, encoded by SME2.5_05988.1_G00001.1
2. UDP-α-D-glucose + delphinidin 3-O-(6''-O-malonyl)-β-glucoside => delphinidin-3-O-(6''-O-malonyl)-β-glucoside-3'-O-β-glucoside + UDP + H+ (EC 2.4.1.249)
   no enzyme is linked to this step in the database
3. UDP-α-D-glucose + delphinidin-3-O-(6''-O-malonyl)-β-glucoside-3'-O-β-glucoside => ternatin C5 + UDP + H+ (EC 2.4.1.249)
   no enzyme is linked to this step in the database

Genes (1): SME2.5_05988.1_G00001.1

Pathway name: ternatin C5 biosynthesis

Identifier: PWY-5295
Pathway class: Anthocyanin Biosynthesis
Linked pathways: delphinidin-3-O-β-D-glucoside -> anthocyanin biosynthesis (delphinidin 3-O-glucoside)
Expected taxonomic range: Magnoliopsida
Expected taxonomic range: Magnoliopsida
References: PMID 8991946, 12482461, 9834153, 14568080, 8588867, 16887235, 12481098, 12857844

Summary (from the reference record of this pathway):
General background: Ternatins are a group of 15 polyacetylated delphinidin glucosides that confer blue color to the petals of butterfly pea (Clitoria ternatea). The general structure of ternatins consists of malonylated delphinidin 3,3',5'-triglucosides having 3',5'-side chains with alternating D-glucose and p-coumaric acid units of varying lengths [PMID 8991946] [PMID 12482461]. Ternatins are categorized into three major groups, the A, B and D series that are characterized by either two D-glucose attached to the 3' and 5' position of the B-ring (A-series), a D-glucose and an acylated (p-coumaric acid) glucose chain (B-series) or two acylated glucose units (D-series) affixed to this position [PMID 9834153]. The variation of flower color depends on the chemical composition of the involved anthocyanins. Blue flower color changes to red-purple flowers in the Labiatae (compare shisonin biosynthesis, salvianin biosynthesis) when the backbone structure (peonidin to pelargonidin) and the length of acylated glucoside chains change. Similar to this blue flower color of butterfly-pea changes to other hues, such as mauve and white because of the lack of ternatins that contain acylated glucose units and an overall decreased content of anthocyanins [PMID 14568080]. There is some confusion in the literature with regard to the general compound name since ternatin is also commonly used to refer to a flavone (ternatin) that has been isolated from Egletes viscosa of the sunflower family [PMID 8588867] in contrast to the same named anthocyanidin compound (this pathway) isolated from species of the bean family. Ternatins are usually very stable in aqueous solutions. Because of this stability the flower pigment is traditionally utilized in Southeast Asia as food colorant [PMID 9834153] [PMID 8991946]. About the pathway: The simplest ternatin is ternatin C5 (this pathway) that is the starting point for the formation of the most complex ternatin, i.e. ternatin A1 and its intermediates. Ternatin A1 is formed through a series of acylation (four steps) and glucosylation (four steps) starting with the acylation with p-coumaric acid of ternatin C5 [PMID 9834153]. However, the actual sequence and corresponding enzymes of this pathway remain to be characterized. It has been proposed that the biosynthesis of ternatin C5 may occur by acylation with malonic acid of preternatin C5. Preternatins are triglucosylated delphinidins bearing no alphatic or aromatic acyl groups [PMID 9834153]. However, it could be shown that the malonation of delphinidin 3-O-glucoside catalyzed by the anthocyanidin 3-O-glucoside-6''-O-malonyltransferase (3MAT) precedes the 3' and 5'-O-glucosylation of the B-ring [PMID 16887235]. Other 3MAT's isolated from species of the Compositae [PMID 12481098] have been shown to have high affinities for delphinidin 3-O-glucoside although their malonylated products are not found in this species. The characteristic glucosylation pattern of ternatins, the 3,3',5'-triglucosylated delphinidin is formed by the catalytic activity of 3' and 5'-position specific glucosyltransferases thought to be involved in the early biosynthetic pathway of ternatins following the 6''-O-malonysation of the delphinidin 3-O-glucoside. A 3'-O-specific glucosyltransferase has also been isolated from Gentiana [PMID 12857844] involved in the formation of gentiodelphin that differs from ternatin e.g. by attached caffeic acid units instead of p-coumaric acid units.
